# Predicted complex ADSS1-APCS-APOC3-ITIH1 and others
Organism: Homo sapiens
Complex Portal accession: CPX-15367

Components:
- MATN2 (Matrilin-2, UniProt O00339)
- APOC3 (Apolipoprotein C-III, UniProt P02656)
- APCS (Serum amyloid P-component, UniProt P02743)
- ITIH1 (Inter-alpha-trypsin inhibitor heavy chain H1, UniProt P19827)
- THBS4 (Thrombospondin-4, UniProt P35443)
- ADSS1 (Adenylosuccinate synthetase isozyme 1, UniProt Q8N142)

hu.MAP: huMAP3_07064.1
Evidence: machine learning method evidence used in automatic assertion (ECO:0008004)